Organism: Phycisphaera mikurensis NBRC 102666, genome GCF_000284115.1 (Planctomycetota); 8 of 12 orthologous groups of one pathway present.

- MetL1, Aspartate kinase (COG0527; EC 2.7.2.4): PSMK_RS14590 (WP_014438400.1, 453 aa)
- Asd, Aspartate-semialdehyde dehydrogenase (COG0136; EC 1.2.1.11): PSMK_RS01840 (WP_014435769.1, 360 aa)
- DapA, 4-hydroxy-tetrahydrodipicolinate synthase (COG0329; EC 4.3.3.7): PSMK_RS03435 (WP_014436107.1, 296 aa), PSMK_RS05480 (WP_014436532.1, 315 aa)
- DapB, 4-hydroxy-tetrahydrodipicolinate reductase (COG0289; EC 1.17.1.8): PSMK_RS00725 (WP_014435529.1, 253 aa)
- DapF, Diaminopimelate epimerase (COG0253; EC 5.1.1.7): PSMK_RS14810 (WP_014438442.1, 298 aa)
- LysA, Diaminopimelate decarboxylase (COG0019; EC 4.1.1.20): PSMK_RS11090 (WP_014437684.1, 429 aa)
- LysX, LysW-2-aminoadipate ligase (COG0189; EC 6.3.2.43): PSMK_RS01145 (WP_014435622.1, 376 aa)
- Saccharopine reductase, EC 1.5.1.10 (COG1748): PSMK_RS04275 (WP_014436280.1, 378 aa)
Not found in this genome: DapD (COG2171), AbgB (COG1473), ARO8 (COG1167), Lys2b (COG3320)

Pathway or system: Lysine biosynthesis.
